Arginine degradation

Organism: Olea europaea
Source: Plant Reactome R-OEU-1119289; GO: obsolete L-arginine catabolic process to proline via ornithine (GO:0010121)

Inferred computationally, by protein orthology, from the curated rice pathway; names of forms and residue numbers follow that pathway's proteins.

Part of: Amino acid biosynthesis

Steps, following the curated links (steps without a link are placed after those that make their inputs):

Step 1: Conversion of arginine to ornithine
Equation: H2O + L-Arg -> Urea + L-Orn
Compartment: mitochondrial matrix
Catalysed by: Homologues of Arginase, arginase activity (EC 3.5.3.1)
Where:
  L-Arg = L-argininium(1+)
  L-Orn = L-ornithinium(1+)
  Homologues of Arginase = any of OE9A067309, OE9A121578
Followed by: step 2

Step 2: Conversion of ornithine to glutamate g-semialdehyde
Equation: L-Orn + 2OG -> L-Glu5S + L-Glu
Compartment: mitochondrial matrix
Catalysed by: OE9A088567, L-ornithine transaminase activity (EC 2.6.1.13)
Where:
  2OG = 2-oxoglutarate(2-)
  L-Glu5S = L-glutamic 5-semialdehyde zwitterion
  L-Glu = L-glutamate(1-)

Step 3: Conversion of P5C to L-Pro
Equation: 1PYR-5COOH + NAD(P)H + H+ -> L-Pro + NAD(P)+
Compartment: cytosol
Catalysed by: OE9A026456, pyrroline-5-carboxylate reductase activity (EC 1.5.1.2)
Where:
  1PYR-5COOH = (S)-1-pyrroline-5-carboxylate
  L-Pro = L-proline zwitterion

Step 4: Conversion of P5C to glutamate
Equation: 1PYR-5COOH + NAD+ -> NADH + H+ + L-Glu
Compartment: mitochondrial matrix
Catalysed by: OE9A029970, L-glutamate gamma-semialdehyde dehydrogenase (NAD+) activity (EC 1.2.1.88)

Members (5): OE9A026456, OE9A029970, OE9A067309, OE9A088567, OE9A121578